A KEGG organism pathway
Organism: Mycolicibacterium aubagnense (Prokaryotes > Bacteria > Actinomycetota > Mycolicibacterium)
Projected from a reference pathway through KEGG orthologs, so not all of it need apply to this organism.
Only part of this genome's gene assignments is listed here.

## Genes
  ligA (MAUB_53670): DNA ligase A [K01972; EC 6.5.1.2]
  MAUB_04130: DNA-directed DNA polymerase [K02337; EC 2.7.7.7]
  dnaN (MAUB_33790): DNA polymerase III subunit beta [K02338; EC 2.7.7.7]
  MAUB_49360: hypothetical protein [K02340; EC 2.7.7.7]
  MAUB_28110: DNA polymerase III subunit delta' [K02341; EC 2.7.7.7]
  MAUB_19630: hypothetical protein [K02342; EC 2.7.7.7]
  MAUB_28820: DNA polymerase III subunit epsilon [K02342; EC 2.7.7.7]
  MAUB_51750: hypothetical protein [K02342; EC 2.7.7.7]
  MAUB_29040: DNA polymerase III subunit gamma/tau [K02343; EC 2.7.7.7]
  ssb (MAUB_33270): single-stranded DNA-binding protein [K03111]
  MAUB_48560: single-stranded DNA-binding protein [K03111]
  xseA (MAUB_43610): exodeoxyribonuclease 7 large subunit [K03601; EC 3.1.11.6]
  xseB (MAUB_43600): exodeoxyribonuclease 7 small subunit [K03602; EC 3.1.11.6]
  MAUB_16300: DNA helicase [K03657; EC 5.6.2.4]
  MAUB_16350: ATP-dependent DNA helicase [K03657; EC 5.6.2.4]
  pcrA (MAUB_41410): DNA helicase [K03657; EC 5.6.2.4]
  MAUB_57740: DNA methyltransferase [K06223; EC 2.1.1.72]

This pathway is Mismatch repair - Mycolicibacterium aubagnense.
KEGG pathway maub03430
Class: Genetic Information Processing > Replication and repair
